Organism: Malus domestica
Source: MdomesticaCyc enzyme list, placed on PMN pathways by enzyme name (computationally predicted pathway/genome database)

Reaction steps:
1. ATP + acetyl-CoA + hydrogen carbonate => ADP + phosphate + malonyl-CoA + H+ (EC 6.4.1.2)
   enzyme: acetyl-CoA carboxylase, encoded by MD01G1159900, MD02G1049400, MD02G1049500, MD02G1213300, MD04G1146400, MD07G1228300, MD08G1178000, MD09G1064200, MD09G1220700, MD11G1294800, MD12G1159600, MD13G1233600, MD15G1330100, MD15G1363500, MD16G1238600, MD17G1057500, MD17G1204600, MD01G1022300, MD01G1054300
2. malonyl-CoA + a soluble [acyl-carrier protein] => coenzyme A + a malonyl-[acp] (EC 2.3.1.39)
   enzyme: [acyl-carrier-protein] S-malonyltransferase, encoded by MD03G1055800, MD11G1056800
   follows step 8, 7, 3
3. an acetyl-[acp] + a malonyl-[acp] + H+ => a soluble [acyl-carrier protein] + an acetoacetyl-[acp] + CO2 (EC 2.3.1.41, 2.3.1.179)
   no enzyme is linked to this step in the database
4. an acetoacetyl-[acp] + NADPH + H+ => a (3R)-3-hydroxybutanoyl-[acp] + NADP+ (EC 1.1.1.100)
   no enzyme is linked to this step in the database
5. a (3R)-3-hydroxybutanoyl-[acp] => H2O + a (2E)-but-2-enoyl-[acp] (EC 4.2.1.59)
   no enzyme is linked to this step in the database
6. a (2E)-but-2-enoyl-[acp] + NADPH + H+ => a butanoyl-[acp] + NADP+ (EC 1.3.1.39, 1.3.1.10)
   no enzyme is linked to this step in the database
7. a butanoyl-[acp] + a malonyl-[acp] + H+ => a 3-oxohexanoyl-[acp] + CO2 + a soluble [acyl-carrier protein] (EC 2.3.1.179, 2.3.1.41)
   no enzyme is linked to this step in the database
   follows step 2
8. a 3-oxohexanoyl-[acp] + 2 NADPH + 3 H+ + a malonyl-[acp] => a 3-oxooctanoyl-[acp] + 2 NADP+ + H2O + CO2 + a soluble [acyl-carrier protein]
   no enzyme is linked to this step in the database
   follows step 2
9. a 3-oxooctanoyl-[acp] + 2 NADPH + 2 H+ => an octanoyl-[acp] + 2 NADP+ + H2O
   no enzyme is linked to this step in the database

Genes (21): MD01G1159900, MD02G1049400, MD02G1049500, MD02G1213300, MD04G1146400, MD07G1228300, MD08G1178000, MD09G1064200, MD09G1220700, MD11G1294800, MD12G1159600, MD13G1233600, MD15G1330100, MD15G1363500, MD16G1238600, MD17G1057500, MD17G1204600, MD01G1022300, MD01G1054300, MD03G1055800, MD11G1056800

Pathway name: octanoyl-[acyl-carrier protein] biosynthesis (mitochondria, yeast)

Identifier: PWY-7388
Synonyms: octanoyl-ACP biosynthesis (mitochondria, yeast)
Pathway class: Fatty Acid Biosynthesis
Evidence in the reference record: computational
